Thiamine diphosphate biosynthesis in Monosporascus ibericus

Class: Cofactor biosynthesis. Proteins placed by automatic annotation (unreviewed entries).

Sub-pathway: thiamine diphosphate from thiamine
Step 1 of 1: thiamine diphosphokinase (EC 2.7.6.2). Genes: DL764_010793 (A0A4Q4STJ0)
  thiamine + ATP = thiamine diphosphate + AMP + H(+) [RHEA:11576]

Sub-pathway: thiamine phosphate from 4-amino-2-methyl-5-diphosphomethylpyrimidine and 4-methyl-5-(2-phosphoethyl)-thiazole
Step 1 of 1: thiamine phosphate synthase (EC 2.5.1.3); hydroxyethylthiazole kinase (EC 2.7.1.50). Genes: DL764_005120 (A0A4V1XAP6)
  2-[(2R,5Z)-2-carboxy-4-methylthiazol-5(2H)-ylidene]ethyl phosphate + 4-amino-2-methyl-5-(diphosphooxymethyl)pyrimidine + 2 H(+) = thiamine phosphate + CO2 + diphosphate [RHEA:47844]
  4-methyl-5-(2-phosphooxyethyl)-thiazole + 4-amino-2-methyl-5-(diphosphooxymethyl)pyrimidine + H(+) = thiamine phosphate + diphosphate [RHEA:22328]
  2-(2-carboxy-4-methylthiazol-5-yl)ethyl phosphate + 4-amino-2-methyl-5-(diphosphooxymethyl)pyrimidine + 2 H(+) = thiamine phosphate + CO2 + diphosphate [RHEA:47848]
  5-(2-hydroxyethyl)-4-methylthiazole + ATP = 4-methyl-5-(2-phosphooxyethyl)-thiazole + ADP + H(+) [RHEA:24212]

Not placed at a step:
Member. Genes: DL764_001341 (A0A4Q4TS95)
  N(6)-(pyridoxal phosphate)-L-lysyl-[4-amino-5-hydroxymethyl-2-methylpyrimidine phosphate synthase] + L-histidyl-[4-amino-5-hydroxymethyl-2-methylpyrimidine phosphate synthase] + 2 Fe(3+) + 4 H2O = L-lysyl-[4-amino-5-hydroxymethyl-2-methylpyrimidine phosphate synthase] + (2S)-2-amino-5-hydroxy-4-oxopentanoyl-[4-amino-5-hydroxymethyl-2-methylpyrimidine phosphate synthase] + 4-amino-2-methyl-5-(phosphooxymethyl)pyrimidine + 3-oxopropanoate + 2 Fe(2+) + 2 H(+) [RHEA:65756]
